# 0300010311 targets

Organism: Ostreococcus tauri
Source: PlantRegMap
Method: promoter scan with the factor's binding motif, no further support

Genes with the motif in their promoter (87):
0100010314, 0100010607, 0100010608, 0200010103, 0200010481, 0200010615, 0200010696, 0300010199, 0300010233, 0400010301, 0400010319, 0400010479, 0400010480, 0400010482, 0500010086, 0500010251, 0600010298, 0600010412, 0700010106, 0700010133, 0700010159, 0700010286, 0700010329, 0800010134, 0900010198,
0900010249, 0900010296, 0900010385, 0900010406, 0900010410, 0900010411, 1000010047, 1000010148, 1000010199, 1000010315, 1100010006, 1100010173, 1100010174, 1100010298, 1200010024, 1200010042, 1200010142, 1200010143, 1400010107, 1400010170, 1400010209, 1400010210, 1400010351, 1500010175, 1600010100,
1600010210, 1700010132, 1800010028, 1900010026, estExt_fgenesh1_pg.C_Chr_02.00010236, estExt_fgenesh1_pg.C_Chr_03.00010054, estExt_fgenesh1_pg.C_Chr_10.00010036, estExt_fgenesh1_pg.C_Chr_11.00010006, estExt_fgenesh1_pg.C_Chr_17.00010149, estExt_fgenesh1_pg.C_Chr_20.00010069, e_gw1.02.00.129.1, e_gw1.02.00.521.1, e_gw1.04.00.52.1, e_gw1.05.00.300.1, e_gw1.06.00.167.1, e_gw1.06.00.19.1, e_gw1.06.00.344.1, e_gw1.06.00.475.1, e_gw1.12.00.29.1, e_gw1.15.00.240.1, e_gw1.15.00.69.1, fgenesh1_pg.C_Chr_05.0001000011, fgenesh1_pg.C_Chr_09.0001000118, fgenesh1_pg.C_Chr_10.0001000137, fgenesh1_pg.C_Chr_17.0001000036,
fgenesh1_pg.C_Chr_17.0001000037, fgenesh1_pg.C_Chr_18.0001000099, fgenesh1_pg.C_Chr_20.0001000029, fgenesh1_pm.C_Chr_04.0001000058, gw1.02.00.326.1, gw1.03.00.495.1, gw1.03.00.557.1, gw1.05.00.529.1, gw1.06.00.317.1, gw1.07.00.455.1, gw1.11.00.263.1, gw1.18.00.184.1
